Organism: Pseudomonas paraeruginosa. Proteins placed by automatic annotation (unreviewed entries).

Member. Genes: CSB93_5518 (A0A2R3IZQ7)
  apo-[aryl-carrier protein] + CoA = holo-[aryl-carrier protein] + adenosine 3',5'-bisphosphate + H(+) [RHEA:48404]
  apo-[peptidyl-carrier protein] + CoA = holo-[peptidyl-carrier protein] + adenosine 3',5'-bisphosphate + H(+) [RHEA:46228]

Pathway: enterobactin biosynthesis (siderophore biosynthesis) in Pseudomonas paraeruginosa.
